# Photosynthesis > calvin cycle > ribulose-1,5-bisphosphat carboxylase/oxygenase (RuBisCo) activity > RuBisCo heterodimer > small subunit

Organism: Solanum tuberosum
Source: MapMan bin assignment (Mercator4 v7, UniTato)

Genes assigned to this bin (5):
Soltu.DM.02G007030, Soltu.DM.02G025810, Soltu.DM.02G025840, Soltu.DM.03G004480, Soltu.DM.07G006760

Identifier: 1.2.1.1.2
Parent bin: Photosynthesis > calvin cycle > ribulose-1,5-bisphosphat carboxylase/oxygenase (RuBisCo) activity > RuBisCo heterodimer
